Osmoregulated periplasmic glucan (OPG) biosynthesis in Bordetella genomosp. 9

Class: Glycan metabolism. Proteins placed by automatic annotation (unreviewed entries).

Other members. Genes: mdoD (CAL13_05925, A0A1W6YXH5), opgH (CAL13_19405, A0A1W6Z470), mdoG (CAL13_19400, A0A1W6Z651), mdoD (CAL26_19955, A0A261R5D0), opgH (CAL26_25255, A0A261R6Z9), mdoG (CAL26_25250, A0A261R956)
